Organism: Collichthys lucidus. Proteins placed by automatic annotation (unreviewed entries).

Member: tRNA 4-demethylwyosine synthase (AdoMet-dependent) (EC 4.1.3.44). Genes: D9C73_014755 (A0A4U5UZ84)
  N(1)-methylguanosine(37) in tRNA(Phe) + pyruvate + S-adenosyl-L-methionine = 4-demethylwyosine(37) in tRNA(Phe) + 5'-deoxyadenosine + L-methionine + CO2 + H2O [RHEA:36347]
Member: tRNA(Phe) 7-[(3-amino-3-carboxypropyl)-4-demethylwyosine(37)-N(4)]-methyltransferase (EC 2.1.1.282). Genes: D9C73_013365 (A0A4V6XYS6)
  4-demethyl-7-[(3S)-3-amino-3-carboxypropyl]wyosine(37) in tRNA(Phe) + S-adenosyl-L-methionine = 7-[(3S)-3-amino-3-carboxypropyl]wyosine(37) in tRNA(Phe) + S-adenosyl-L-homocysteine + H(+) [RHEA:36635]
Member: tRNA(Phe) [7-(3-amino-3-carboxypropyl)wyosine(37)-O]-methyltransferase (EC 2.1.1.290); tRNA(Phe) {7-[3-amino-3-(methoxycarbonyl)propyl]wyosine(37)-N}-methoxycarbonyltransferase (EC 2.3.1.231). Genes: D9C73_000798 (A0A4U5U2F0)
  7-[(3S)-3-amino-3-carboxypropyl]wyosine(37) in tRNA(Phe) + S-adenosyl-L-methionine = 7-[(3S)-(3-amino-3-methoxycarbonyl)propyl]wyosine(37) in tRNA(Phe) + S-adenosyl-L-homocysteine [RHEA:36903]
  7-[(3S)-(3-amino-3-methoxycarbonyl)propyl]wyosine(37) in tRNA(Phe) + S-adenosyl-L-methionine + CO2 = wybutosine(37) in tRNA(Phe) + S-adenosyl-L-homocysteine + 2 H(+) [RHEA:37119]

Pathway: wybutosine-tRNA(Phe) biosynthesis (trna modification) in Collichthys lucidus.
